Isoprenoid biosynthesis in Nesterenkonia pannonica DSM 29786

Genome GCF_019575955.1 (Actinomycetota); 4 of 18 orthologous groups present.

- LldD, Isopentenyl-diphosphate delta-isomerase (COG1304; EC 5.3.3.2): K0H76_RS12075 (WP_258933148.1, 220 aa), K0H76_RS12080 (WP_258933149.1, 53 aa), K0H76_RS12085 (WP_258933150.1, 96 aa), K0H76_RS12090 (WP_258933151.1, 106 aa)
- IspA, Geranylgeranyl pyrophosphate synthase (COG0142; EC 2.5.1.10): K0H76_RS08115 (WP_258935080.1, 175 aa)
- IspG, 4-hydroxy-3-methylbut-2-enyl diphosphate synthase IspG/GcpE (COG0821; EC 1.17.7.1;EC 1.17.7.3): K0H76_RS16310 (WP_258935507.1, 74 aa), K0H76_RS16320 (WP_258935451.1, 55 aa)
- IspH, 4-Hydroxy-3-methylbut-2-enyl diphosphate reductase IspH (COG0761; EC 1.17.7.4): K0H76_RS09255 (WP_146338937.1, 371 aa)
Not found in this genome: GlpA (COG0578), GpsA (COG0240), DAK1 (COG2376), GldA (COG0371), PksG (COG3425), HMG1 (COG1257), ERG12 (COG1577), ERG8 (COG3890), MVD1 (COG3407), Idi (COG1443), Dxr (COG0743), IspD (COG1211), IspE (COG1947), IspF (COG0245)
